A KEGG organism pathway
Organism: Pseudomonas salmasensis (Prokaryotes > Bacteria > other Gammaproteobacteria > Pseudomonas)
The steps and any description are KEGG's general ones. This genome's genes are matched to them by orthology.
Only part of this genome's gene assignments is listed here.

Reactions
Succinate + Quinone => Fumarate + Hydroquinone. Quinone + Succinate <=> Hydroquinone + Fumarate (R02164, EC 1.3.5.1). Catalysed by succinate dehydrogenase flavoprotein subunit: sdhA (HU731_024940); succinate dehydrogenase iron-sulfur subunit: HU731_024945; succinate dehydrogenase cytochrome b subunit: sdhC (HU731_024930); succinate dehydrogenase membrane anchor subunit: sdhD (HU731_024935).
Ubiquinone + NADH + H+ => Ubiquinol + NAD+. Ubiquinone + NADH + H+ + 4 H+ <=> Ubiquinol + NAD+ + 4 H+ (R11945, EC 7.1.1.2). Catalysed by NADH-quinone oxidoreductase subunit A: HU731_004430; NADH-quinone oxidoreductase subunit B: HU731_004435; NADH-quinone oxidoreductase subunit E: nuoE (HU731_004445); NADH-quinone oxidoreductase subunit F: nuoF (HU731_004450); NADH-quinone oxidoreductase subunit G: nuoG (HU731_004455); NADH-quinone oxidoreductase subunit H: nuoH (HU731_004460); NADH-quinone oxidoreductase subunit I: nuoI (HU731_004465); NADH-quinone oxidoreductase subunit J: nuoJ (HU731_004470); NADH-quinone oxidoreductase subunit K: nuoK (HU731_004475); NADH-quinone oxidoreductase subunit L: nuoL (HU731_004480); NADH-quinone oxidoreductase subunit M: nuoM (HU731_004485); NADH-quinone oxidoreductase subunit N: nuoN (HU731_004490); NADH-quinone oxidoreductase subunit C/D: nuoC (HU731_004440).

Other genes on the map
ccoN (HU731_007850): cytochrome-c oxidase, cbb3-type subunit I [K00404; EC 7.1.1.9]
ccoN (HU731_007870): cytochrome-c oxidase, cbb3-type subunit I [K00404; EC 7.1.1.9]
ccoO (HU731_007855): cytochrome c oxidase cbb3-type subunit II [K00405]
ccoO (HU731_007875): cytochrome c oxidase cbb3-type subunit II [K00405]
ccoP (HU731_007865): cytochrome c oxidase cbb3-type subunit III [K00406]
ccoP (HU731_007885): cytochrome c oxidase cbb3-type subunit III [K00406]
petA (HU731_020325): ubiquinol-cytochrome c reductase iron-sulfur subunit [K00411; EC 7.1.1.8]
HU731_011800: cytochrome ubiquinol oxidase subunit I [K00425; EC 7.1.1.7]
cydB (HU731_011795): cytochrome d ubiquinol oxidase subunit II [K00426; EC 7.1.1.7]
ppk1 (HU731_014885): polyphosphate kinase 1 [K00937; EC 2.7.4.1]
ppa (HU731_012310): inorganic diphosphatase [K01507; EC 3.6.1.1]
ppa (HU731_014275): inorganic diphosphatase [K01507; EC 3.6.1.1]
atpB (HU731_016030): F-type H+-transporting ATPase subunit a [K02108]
atpE (HU731_016025): F-type H+-transporting ATPase subunit c [K02110]
atpA (HU731_016010): F0F1 ATP synthase subunit alpha [K02111; EC 7.1.2.2, 7.2.2.1]
atpD (HU731_016000): F0F1 ATP synthase subunit beta [K02112; EC 7.1.2.2, 7.2.2.1]
HU731_015995: F0F1 ATP synthase subunit epsilon [K02114]
atpG (HU731_016005): F-type H+-transporting ATPase subunit gamma [K02115]
cyoE (HU731_010840): heme o synthase [K02257; EC 2.5.1.141]
cyoE (HU731_016400): heme o synthase [K02257; EC 2.5.1.141]
cyoE (HU731_026425): heme o synthase [K02257; EC 2.5.1.141]
cyoE (HU731_028110): heme o synthase [K02257; EC 2.5.1.141]
HU731_016395: COX15/CtaA family protein [K02259; EC 1.17.99.9]
ctaD (HU731_016365): cytochrome c oxidase subunit I [K02274; EC 7.1.1.9]
coxB (HU731_016360): cytochrome c oxidase subunit II [K02275; EC 7.1.1.9]
HU731_016375: cytochrome c oxidase subunit 3 [K02276; EC 7.1.1.9]
cyoA (HU731_010860): ubiquinol oxidase subunit II [K02297; EC 7.1.1.3]
cyoA (HU731_026405): ubiquinol oxidase subunit II [K02297; EC 7.1.1.3]
cyoA (HU731_028090): ubiquinol oxidase subunit II [K02297; EC 7.1.1.3]
cyoB (HU731_010855): cytochrome o ubiquinol oxidase subunit I [K02298; EC 7.1.1.3]
cyoB (HU731_026410): cytochrome o ubiquinol oxidase subunit I [K02298; EC 7.1.1.3]
cyoB (HU731_028095): cytochrome o ubiquinol oxidase subunit I [K02298; EC 7.1.1.3]
HU731_010850: cytochrome o ubiquinol oxidase subunit III [K02299]
cyoD (HU731_010845): cytochrome o ubiquinol oxidase subunit IV [K02300]
cyoD (HU731_026420): cytochrome o ubiquinol oxidase subunit IV [K02300]
cyoD (HU731_028105): cytochrome o ubiquinol oxidase subunit IV [K02300]
HU731_003945: NAD(P)/FAD-dependent oxidoreductase [K03885; EC 1.6.5.9]
HU731_019990: NAD(P)/FAD-dependent oxidoreductase [K03885; EC 1.6.5.9]

The pathway described above: Oxidative phosphorylation - Pseudomonas salmasensis
KEGG pathway psam00190
Class: Metabolism > Energy metabolism

Modules complete in this genome
Cytochrome c oxidase, cbb3-type (M00156)
NADH:quinone oxidoreductase, prokaryotes (M00144)
Succinate dehydrogenase, prokaryotes (M00149)
Cytochrome bc1 complex respiratory unit (M00151)
Cytochrome c oxidase, prokaryotes (M00155)
Cytochrome o ubiquinol oxidase (M00417)
F-type ATPase, prokaryotes and chloroplasts (M00157)
